# Carbon fixation in photosynthetic organisms - Phaeobacter sp. G2
KEGG pathway phae00710
Organism: Phaeobacter sp. G2 (Prokaryotes > Bacteria > Alphaproteobacteria > Phaeobacter)
Genes are placed on KEGG's reference pathway by orthology. The organism may not use every step.
Class: Metabolism > Energy metabolism

## Reductive pentose phosphate cycle (Calvin cycle) (module M00165, partly present)
1) CO2 + D-Ribulose 1,5-bisphosphate => 3-Phospho-D-glycerate. Reaction R00024. No gene is listed for this step.
2) 3-Phospho-D-glycerate => 3-Phospho-D-glyceroyl phosphate. ATP + 3-Phospho-D-glycerate <=> ADP + 3-Phospho-D-glyceroyl phosphate (R01512, EC 2.7.2.3). Catalysed by phosphoglycerate kinase: N1037_12910.
3) 3-Phospho-D-glyceroyl phosphate => D-Glyceraldehyde 3-phosphate. D-Glyceraldehyde 3-phosphate + Orthophosphate + NAD+ <=> 3-Phospho-D-glyceroyl phosphate + NADH + H+ (R01061, EC 1.2.1.12). Catalysed by glyceraldehyde 3-phosphate dehydrogenase (phosphorylating): gap (N1037_04805), N1037_06445, gap (N1037_12690).
4) D-Glyceraldehyde 3-phosphate <=> Glycerone phosphate (R01015, EC 5.3.1.1). Catalysed by triosephosphate isomerase (TIM): tpiA (N1037_09800).
5) D-Glyceraldehyde 3-phosphate + Glycerone phosphate => D-Fructose 1,6-bisphosphate. D-Fructose 1,6-bisphosphate <=> Glycerone phosphate + D-Glyceraldehyde 3-phosphate (R01068, EC 4.1.2.13). Catalysed by fructose-bisphosphate aldolase, class I: N1037_15810.
6) D-Fructose 1,6-bisphosphate => D-Fructose 6-phosphate. D-Fructose 1,6-bisphosphate + H2O <=> D-Fructose 6-phosphate + Orthophosphate (R00762, EC 3.1.3.11). Catalysed by fructose-1,6-bisphosphatase II / sedoheptulose-1,7-bisphosphatase: glpX (N1037_08035).
7) D-Fructose 6-phosphate + D-Glyceraldehyde 3-phosphate <=> D-Erythrose 4-phosphate + D-Xylulose 5-phosphate (R01067, EC 2.2.1.1). Catalysed by transketolase: N1037_05940, N1037_05945, tkt (N1037_12680).
8) D-Erythrose 4-phosphate + Glycerone phosphate => Sedoheptulose 1,7-bisphosphate. Sedoheptulose 1,7-bisphosphate <=> Glycerone phosphate + D-Erythrose 4-phosphate (R01829, EC 4.1.2.13). Catalysed by fructose-bisphosphate aldolase, class I: N1037_15810.
9) From the product of step 7: D-Erythrose 4-phosphate + D-Fructose 6-phosphate => Sedoheptulose 7-phosphate + D-Glyceraldehyde 3-phosphate. Sedoheptulose 7-phosphate + D-Glyceraldehyde 3-phosphate <=> D-Erythrose 4-phosphate + D-Fructose 6-phosphate (R08575, EC 2.2.1.2). Catalysed by transaldolase: fsa (N1037_06590).
10) From the product of step 8: Sedoheptulose 1,7-bisphosphate => Sedoheptulose 7-phosphate. Sedoheptulose 1,7-bisphosphate + H2O <=> Sedoheptulose 7-phosphate + Orthophosphate (R01845, EC 3.1.3.11, 3.1.3.37). Catalysed by fructose-1,6-bisphosphatase II / sedoheptulose-1,7-bisphosphatase: glpX.
11) Sedoheptulose 7-phosphate + D-Glyceraldehyde 3-phosphate <=> D-Ribose 5-phosphate + D-Xylulose 5-phosphate (R01641, EC 2.2.1.1). Catalysed by transketolase: N1037_05940, N1037_05945, tkt.
12) D-Ribose 5-phosphate <=> D-Ribulose 5-phosphate (R01056, EC 5.3.1.6). Catalysed by ribose 5-phosphate isomerase A: rpiA (N1037_15745); ribose 5-phosphate isomerase B: rpiB (N1037_18795).
13) From the product of step 11: D-Xylulose 5-phosphate => D-Ribulose 5-phosphate. D-Ribulose 5-phosphate <=> D-Xylulose 5-phosphate (R01529, EC 5.1.3.1). Catalysed by ribulose-phosphate 3-epimerase: rpe (N1037_04710).
14) D-Ribulose 5-phosphate => D-Ribulose 1,5-bisphosphate. Reaction R01523. No gene is listed for this step.

## Further reactions
* Oxaloacetate => (S)-Malate. (S)-Malate + NAD+ <=> Oxaloacetate + NADH + H+ (R00342, EC 1.1.1.37). Catalysed by malate dehydrogenase: mdh (N1037_04365).
* Oxaloacetate => Phosphoenolpyruvate. ATP + Oxaloacetate <=> ADP + Phosphoenolpyruvate + CO2 (R00341, EC 4.1.1.49). Catalysed by phosphoenolpyruvate carboxykinase (ATP): N1037_03090.
* (S)-Malate <=> Pyruvate + CO2. (S)-Malate + NADP+ <=> Pyruvate + CO2 + NADPH + H+ (R00216, EC 1.1.1.40). Catalysed by malate dehydrogenase (oxaloacetate-decarboxylating)(NADP+): N1037_00795, N1037_09980.
